L-lysine biosynthesis via DAP pathway in Phyllobacterium brassicacearum

Class: Amino-acid biosynthesis. Proteins placed by automatic annotation (unreviewed entries).

Sub-pathway: (S)-tetrahydrodipicolinate from L-aspartate
Step 1 of 4: aspartate kinase (EC 2.7.2.4). Genes: CU102_10570 (A0A2P7BRZ1)
  L-aspartate + ATP = 4-phospho-L-aspartate + ADP [RHEA:23776]
Step 2 of 4: aspartate-semialdehyde dehydrogenase (EC 1.2.1.11). Genes: asd (CU102_19285, A0A2P7BJL6)
  L-aspartate 4-semialdehyde + phosphate + NADP(+) = 4-phospho-L-aspartate + NADPH + H(+) [RHEA:24284]
Step 3 of 4: 4-hydroxy-tetrahydrodipicolinate synthase (EC 4.3.3.7). Genes: dapA (CU102_15335, A0A2P7BN96)
  L-aspartate 4-semialdehyde + pyruvate = (2S,4S)-4-hydroxy-2,3,4,5-tetrahydrodipicolinate + H2O + H(+) [RHEA:34171]
Step 4 of 4: 4-hydroxy-tetrahydrodipicolinate reductase (EC 1.17.1.8). Genes: dapB (CU102_17865, A0A2P7BK56)
  (S)-2,3,4,5-tetrahydrodipicolinate + NADP(+) + H2O = (2S,4S)-4-hydroxy-2,3,4,5-tetrahydrodipicolinate + NADPH + H(+) [RHEA:35331]
  (S)-2,3,4,5-tetrahydrodipicolinate + NAD(+) + H2O = (2S,4S)-4-hydroxy-2,3,4,5-tetrahydrodipicolinate + NADH + H(+) [RHEA:35323]

Sub-pathway: LL-2,6-diaminopimelate from (S)-tetrahydrodipicolinate (succinylase route)
Step 1 of 3: 2,3,4,5-tetrahydropyridine-2,6-dicarboxylate N-succinyltransferase (EC 2.3.1.117). Genes: dapD (CU102_13300, A0A2P7BP89)
  (S)-2,3,4,5-tetrahydrodipicolinate + succinyl-CoA + H2O = (S)-2-succinylamino-6-oxoheptanedioate + CoA [RHEA:17325]
Step 3 of 3: succinyl-diaminopimelate desuccinylase (EC 3.5.1.18). Genes: dapE (CU102_13310, A0A2P7BPC5)
  N-succinyl-(2S,6S)-2,6-diaminopimelate + H2O = (2S,6S)-2,6-diaminopimelate + succinate [RHEA:22608]

Sub-pathway: DL-2,6-diaminopimelate from LL-2,6-diaminopimelate
Step 1 of 1: diaminopimelate epimerase (EC 5.1.1.7). Genes: dapF (CU102_19130, A0A2P7BJI0)
  (2S,6S)-2,6-diaminopimelate = meso-2,6-diaminopimelate [RHEA:15393]

Sub-pathway: L-lysine from DL-2,6-diaminopimelate
Step 1 of 1: diaminopimelate decarboxylase (EC 4.1.1.20). Genes: lysA (CU102_10325, A0A2P7BRT4)
  meso-2,6-diaminopimelate + H(+) = L-lysine + CO2 [RHEA:15101]
